# Wnt signaling pathway - Aythya fuligula (tufted duck)
KEGG pathway aful04310
Organism: Aythya fuligula (tufted duck) (Eukaryotes > Animals > Birds > Anseriformes)
The steps and any description are KEGG's general ones. This genome's genes are matched to them by orthology.
Class: Environmental Information Processing > Signal transduction

Wnt proteins are secreted morphogens that are required for basic developmental processes, such as cell-fate specification, progenitor-cell proliferation and the control of asymmetric cell division, in many different species and organs. There are at least three different Wnt pathways: the canonical pathway, the planar cell polarity (PCP) pathway and the Wnt/Ca2+ pathway. In the canonical Wnt pathway, the major effect of Wnt ligand binding to its receptor is the stabilization of cytoplasmic beta-catenin through inhibition of the bea-catenin degradation complex. Beta-catenin is then free to enter the nucleus and activate Wnt-regulated genes through its interaction with TCF (T-cell factor) family transcription factors and concomitant recruitment of coactivators. Planar cell polarity (PCP) signaling leads to the activation of the small GTPases RHOA (RAS homologue gene-family member A) and RAC1, which activate the stress kinase JNK (Jun N-terminal kinase) and ROCK (RHO-associated coiled-coil-containing protein kinase 1) and leads to remodelling of the cytoskeleton and changes in cell adhesion and motility. WNT-Ca2+ signalling is mediated through G proteins and phospholipases and leads to transient increases in cytoplasmic free calcium that subsequently activate the kinase PKC (protein kinase C) and CAMKII (calcium calmodulin mediated kinase II) and the phosphatase calcineurin.

Interactions and regulation (reference wiring, genes placed by orthology)
* RSPO1 group (RSPO1, RSPO2, RSPO3, RSPO4) is linked to LGR4/LGR5/LGR6 (relation type not given).
* RSPO1 group inhibits RNF43 and ZNRF3.
* ZNRF3 inhibits FZD2 group (FZD2, FZD3, FZD4, FZD8, FZD5, FZD6, FZD1, FZD7, FZD10, FZD9).
* FZD2 group acts indirectly on DVL3/DVL1.
* DVL3/DVL1 inhibits GSK3B.
* DVL3/DVL1 binds CSNK2A2/CSNK2A1.
* GSK3B binds 116485658 [FRAT2].
* GSK3B inhibits CTNNB1 by phosphorylation.
* 116485658 [FRAT2] binds DVL3/DVL1.
* CTNNB1 activates TCF7 group (TCF7, TCF7L1, TCF7L2, LEF1).
* TCF7 group induces expression of MYC, JUN, CCND1/CCND2/CCND3, PPARD and MMP7.
* RNF43 inhibits FZD2 group.
* CER1 inhibits WNT2B group (WNT2B, WNT2, WNT3A, WNT3, WNT4, WNT5A, WNT5B, WNT6, WNT7A, WNT7B, WNT8B, WNT8A, WNT9A, WNT9B, WNT10A, WNT11, WNT16, WNT1, 116491168 [WNT4], 116494628 [WNT11]).
* WNT2B group activates FZD2 group and LRP5/LRP6.
* LRP5/LRP6 binds FZD2 group.
* NOTUM inhibits WNT2B group.
* SERPINF1 inhibits LRP5/LRP6.
* SFRP1 group (SFRP1, SFRP2, FRZB, SFRP4, SFRP5) inhibits WNT2B group and FZD2 group.
* CXXC4 inhibits DVL3/DVL1.
* PRKACB binds PSEN1.
* PRKACB inhibits GSK3B.
* PRKACB phosphorylates CTNNB1.
* PSEN1 activates CTNNB1.
* CSNK1A1 binds AXIN1/AXIN2 and CTNNB1.
* AXIN1/AXIN2 binds CSNK1E, DVL3/DVL1, GSK3B, APC2/APC and CTNNB1.
* APC2/APC binds CTNNB1 and DVL3/DVL1.
* LZTS2 inhibits CTNNB1.
* MAP3K7 phosphorylates NLK.
* NLK inhibits TCF7 group by phosphorylation.
* SIRT1 inhibits CTNNB1.
* RUVBL1 binds TCF7 group and CTNNB1.
* SMAD4/116499524 [SMAD4] activates TCF7 group.
* EP300/CREBBP binds TCF7 group.
* WIF1 inhibits WNT2B group.
* DKK2/DKK1 inhibits LRP5/LRP6.
* SOST inhibits LRP5/LRP6.
* BAMBI activates LRP5/LRP6 and FZD2 group by binding.
* BAMBI activates DVL3/DVL1.
* APCDD1/APCDD1L inhibits WNT2B group and LRP5/LRP6.
* NKD1 activates DVL3/DVL1.
* NKD1 inhibits DVL3/DVL1.
* DVL3/DVL1 acts indirectly on RAC1/RAC2/RAC3.
* DVL3/DVL1 binds VANGL2/VANGL1 and PRICKLE2/PRICKLE1.
* PRICKLE2/PRICKLE1 binds VANGL2/VANGL1.
* RAC1/RAC2/RAC3 activates MAPK10/MAPK8/MAPK9.
* SENP2 inhibits DVL3/DVL1.
* APC2/APC binds SKP1.
* SKP1 binds TBL1X/TBL1XR1.
* TBL1X/TBL1XR1 binds APC2/APC.
* TBL1X/TBL1XR1 ubiquitinates CTNNB1.
* SIAH1 binds CACYBP and CTNNB1.
* CACYBP binds SKP1.
* BTRC/FBXW11 ubiquitinates CTNNB1.
* BTRC/FBXW11 binds SKP1.
* SKP1 binds CUL1.
* CUL1 binds RBX1.
* CTNNBIP1 inhibits CTNNB1.
* SOX17 inhibits TCF7 group.
* CTBP1/CTBP2/116494706 [CTBP] inhibits TCF7 group.
* TLE3 group (TLE3, TLE2, TLE1, TLE4, 116499165 [GRO]) inhibits TCF7 group.
* CTNND2 inhibits TCF7 group.
* RHOA acts indirectly on MAPK10/MAPK8/MAPK9.
* RHOA dissociates from DAAM2/DAAM1.
* RHOA activates ROCK2.
* DAAM2/DAAM1 binds DVL3/DVL1.
* WNT11/116494628 [WNT11] activates FZD2 group.
* FZD2 group binds GPC4, ROR1/ROR2 and RYK.
* INVS binds DVL3/DVL1.
* WNT5A/WNT5B activates FZD2 group.
* FZD2 group acts indirectly on PLCB4/PLCB1/PLCB2.
* PLCB4/PLCB1/PLCB2 is linked to CAMK2D/CAMK2G/CAMK2A, PPP3CA group (PPP3CA, PPP3CB, PPP3CC, PPP3R1) and PRKCA/PRKCB via Calcium cation.
* PPP3CA group dephosphorylates NFATC1/NFATC2/NFATC3.

Genes
* CTNNB1 (116485478): catenin beta-1 [K02105]
* 116485658: GSK-3-binding protein FRAT2-like [K03096]
* INVS (116485768): inversin [K19626]
* APCDD1 (116485782): protein APCDD1 [K25812]
* NFATC1 (116485856): nuclear factor of activated T-cells, cytoplasmic 1 isoform X1 [K04446]
* RSPO2 (116486096): R-spondin-2 [K23097]
* CTNND2 (116486103): catenin delta-2 isoform X1 [K23491]
* FZD6 (116486122): frizzled-6 [K02376]
* CCN4 (116486136): WNT1-inducible-signaling pathway protein 1 [K22471]
* MYC (116486166): myc proto-oncogene protein [K04377]
* FZD8 (116486179): frizzled-8 [K02375]
* FZD1 (116486342): frizzled-1 [K02432]
* WNT3A (116486369): protein Wnt-3a [K00312]
* CUL1 (116486424): cullin-1 [K03347]
* WNT9A (116486563): protein Wnt-9a [K01064]
* SFRP4 (116486645): secreted frizzled-related protein 4 [K02185]
* BAMBI (116486704): BMP and activin membrane-bound inhibitor homolog [K10162]
* SOX17 (116486842): transcription factor SOX-17 [K04495]
* MAP3K7 (116487158): mitogen-activated protein kinase kinase kinase 7 isoform X1 [K04427; EC 2.7.11.25]
* ROCK2 (116487357): rho-associated protein kinase 2 isoform X1 [K17388; EC 2.7.11.39]
* PLCB4 (116487397): 1-phosphatidylinositol 4,5-bisphosphate phosphodiesterase beta-4 isoform X1 [K05858; EC 3.1.4.11]
* PPP3R1 (116487412): calcineurin subunit B type 1 [K06268]
* PLCB1 (116487565): 1-phosphatidylinositol 4,5-bisphosphate phosphodiesterase beta-1 isoform X1 [K05858; EC 3.1.4.11]
* RSPO3 (116487949): LOW QUALITY PROTEIN: R-spondin-3 [K23098]
* FZD3 (116487965): frizzled-3 [K02329]
* EP300 (116488293): histone acetyltransferase p300 [K04498; EC 2.3.1.48]
* DAAM2 (116488331): disheveled-associated activator of morphogenesis 2 isoform X1 [K04512]
* PPP3CA (116488423): serine/threonine-protein phosphatase 2B catalytic subunit alpha isoform isoform X1 [K04348; EC 3.1.3.16]
* CXXC4 (116488472): CXXC-type zinc finger protein 4 isoform X1 [K03344]
* DKK2 (116488632): dickkopf-related protein 2 [K02165]
* TBL1X (116488795): F-box-like/WD repeat-containing protein TBL1X [K04508]
* SFRP2 (116488798): secreted frizzled-related protein 2 [K02176]
* CTBP1 (116489012): C-terminal-binding protein 1 isoform X1 [K04496; EC 1.1.1.428]
* CAMK2D (116489100): calcium/calmodulin-dependent protein kinase type II subunit delta isoform X1 [K04515; EC 2.7.11.17]
* MAPK10 (116489162): mitogen-activated protein kinase 10 isoform X1 [K04440; EC 2.7.11.24]
* LEF1 (116489255): lymphoid enhancer-binding factor 1 isoform X1 [K04492]
* LRP5 (116489538): low-density lipoprotein receptor-related protein 5 [K03068]
* DAAM1 (116489586): disheveled-associated activator of morphogenesis 1 isoform X1 [K04512]
* CCDC88C (116489633): protein Daple isoform X1 [K25811]
* PSEN1 (116489671): LOW QUALITY PROTEIN: presenilin-1 [K04505; EC 3.4.23.-]
* LGR4 (116490090): leucine-rich repeat-containing G-protein coupled receptor 4 [K04309]
* CCND1 (116490240): G1/S-specific cyclin-D1 isoform X1 [K04503]
* PLCB2 (116490387): 1-phosphatidylinositol 4,5-bisphosphate phosphodiesterase beta-2 [K05858; EC 3.1.4.11]
* FZD7 (116490620): frizzled-7 [K02432]
* FZD5 (116490821): frizzled-5 [K02375]
* FRZB (116490848): secreted frizzled-related protein 3 [K25481]
* WNT6 (116490876): protein Wnt-6 [K00445]
* WNT10A (116490879): protein Wnt-10a [K01357]
* DKK1 (116491071): dickkopf-related protein 1 [K02165]
* CTBP2 (116491091): C-terminal-binding protein 2 isoform X1 [K04496; EC 1.1.1.428]
* LZTS2 (116491134): leucine zipper putative tumor suppressor 2 [K26471]
* BTRC (116491135): F-box/WD repeat-containing protein 1A isoform X1 [K03362]
* 116491168: protein Wnt-4-like [K00408]
* MAPK8 (116491194): mitogen-activated protein kinase 8 isoform X1 [K04440; EC 2.7.11.24]
* WNT8B (116491309): protein Wnt-8b [K00714]
* SIRT1 (116491373): NAD-dependent protein deacetylase sirtuin-1 [K11411; EC 2.3.1.286]
* CAMK2G (116491384): calcium/calmodulin-dependent protein kinase type II subunit gamma isoform X1 [K04515; EC 2.7.11.17]
* TCF7L2 (116491447): transcription factor 7-like 2 isoform X1 [K04491]
* LRP6 (116491546): LOW QUALITY PROTEIN: low-density lipoprotein receptor-related protein 6 [K03068]
* SFRP5 (116491549): secreted frizzled-related protein 5 [K02222]
* PPP3CB (116491585): serine/threonine-protein phosphatase 2B catalytic subunit beta isoform isoform X1 [K04348; EC 3.1.3.16]
* PRKACB (116491750): cAMP-dependent protein kinase catalytic subunit beta isoform X1 [K04345; EC 2.7.11.11]
* CACYBP (116491845): calcyclin-binding protein [K04507]
* ROR1 (116491978): inactive tyrosine-protein kinase transmembrane receptor ROR1 isoform X1 [K05122; EC 2.7.10.1]
* JUN (116492142): transcription factor AP-1 [K04448]
* TBL1XR1 (116492332): F-box-like/WD repeat-containing protein TBL1XR1 [K04508]
* RYK (116492481): tyrosine-protein kinase RYK [K05128; EC 2.7.10.1]
* SENP2 (116492688): sentrin-specific protease 2 [K03345; EC 3.4.22.68]
* DVL3 (116492758): segment polarity protein dishevelled homolog DVL-3 isoform X1 [K02353]
* WNT7A (116492923): protein Wnt-7a [K00572]
* RHOA (116492928): transforming protein RhoA [K04513]
* RUVBL1 (116493051): ruvB-like 1 [K04499; EC 5.6.2.4]
* WNT5A (116493258): protein Wnt-5a [K00444]
* PRICKLE2 (116493261): prickle-like protein 2 [K04511]
* SMAD3 (116493384): mothers against decapentaplegic homolog 3 isoform X1 [K23605]
* TLE3 (116493655): transducin-like enhancer protein 3 isoform X1 [K04497]
* CBY1 (116493729): protein chibby homolog 1 [K23402]
* NFATC3 (116493842): nuclear factor of activated T-cells, cytoplasmic 3 isoform X1 [K17333]
* NKD1 (116493861): protein naked cuticle homolog 1 isoform X1 [K03213]
* CSNK2A2 (116493980): casein kinase II subunit alpha' [K03097; EC 2.7.11.1]
* SIAH1 (116494129): E3 ubiquitin-protein ligase SIAH1 [K04506; EC 2.3.2.27]
* CCND2 (116494310): LOW QUALITY PROTEIN: G1/S-specific cyclin-D2 [K10151]
* GPC4 (116494452): glypican-4 [K08110]
* GSK3B (116494482): glycogen synthase kinase-3 beta isoform X1 [K03083; EC 2.7.11.26]
* 116494628: protein Wnt-11b-like [K01384]
* CSNK1A1 (116494691): casein kinase I isoform X1 [K08957; EC 2.7.11.1]
* FBXW11 (116494705): F-box/WD repeat-containing protein 11 isoform X1 [K03362]
* 116494706: C-terminal-binding protein 2 isoform X1 [K04496; EC 1.1.1.428]
* SKP1 (116494750): S-phase kinase-associated protein 1 [K03094]
* CAMK2A (116494874): calcium/calmodulin-dependent protein kinase type II subunit alpha isoform X1 [K04515; EC 2.7.11.17]
* WNT8A (116494917): protein Wnt-8a [K00714]
* MAPK9 (116495022): mitogen-activated protein kinase 9 isoform X1 [K04440; EC 2.7.11.24]
* TCF7 (116495052): transcription factor 7 isoform X1 [K02620]
* CREBBP (116495102): CREB-binding protein isoform X1 [K04498; EC 2.3.1.48]
* RAC1 (116495209): ras-related C3 botulinum toxin substrate 1 isoform X1 [K04392]
* PRKCB (116495441): protein kinase C beta type isoform X1 [K19662; EC 2.7.11.13]
* AXIN1 (116495477): axin-1 isoform X1 [K02157]
* APCDD1L (116495547): protein APCDD1-like [K25812]
* CSNK2A1 (116495603): casein kinase II subunit alpha [K03097; EC 2.7.11.1]
* NFATC2 (116495745): nuclear factor of activated T-cells, cytoplasmic 2 isoform X1 [K17332]
* RSPO4 (116495846): R-spondin-4 [K23099]
* ZNRF3 (116496044): LOW QUALITY PROTEIN: E3 ubiquitin-protein ligase ZNRF3 [K16273; EC 2.3.2.27]
* RAC2 (116496135): ras-related C3 botulinum toxin substrate 2 [K07860]
* FZD10 (116496207): frizzled-10 [K02842]
* WIF1 (116496323): wnt inhibitory factor 1 [K01691]
* NOTUM (116496392): palmitoleoyl-protein carboxylesterase NOTUM [K19882; EC 3.1.1.98]
* RAC3 (116496439): ras-related C3 botulinum toxin substrate 3 [K07861]
* PRKCA (116496571): protein kinase C alpha type [K02677; EC 2.7.11.13]
* AXIN2 (116496579): axin-2 isoform X1 [K04385]
* WNT7B (116496649): protein Wnt-7b isoform X1 [K00572]
* PRICKLE1 (116496936): prickle-like protein 1 [K04511]
* NLK (116497142): serine/threonine-protein kinase NLK isoform X1 [K04468; EC 2.7.11.24]
* SERPINF1 (116497269): pigment epithelium-derived factor [K19614]
* RNF43 (116497343): E3 ubiquitin-protein ligase RNF43 [K15694; EC 2.3.2.27]
* FZD9 (116497454): frizzled-9 [K02842]
* DVL1 (116497510): segment polarity protein dishevelled homolog DVL-1 isoform X1 [K02353]
* WNT4 (116497629): protein Wnt-4 isoform X1 [K00408]
* CTNNBIP1 (116497667): beta-catenin-interacting protein 1 [K04493]
* RSPO1 (116497980): R-spondin-1 [K19471]
* FZD2 (116498451): frizzled-2 [K02235]
* SOST (116498502): sclerostin [K16834]
* WNT3 (116498525): proto-oncogene Wnt-3 [K00312]
* WNT9B (116498571): protein Wnt-9b [K01064]
* LGR6 (116498746): leucine-rich repeat-containing G-protein coupled receptor 6 [K08399]
* WNT2B (116498818): protein Wnt-2b [K00182]
* PPARD (116498824): peroxisome proliferator-activated receptor delta isoform X1 [K04504]
* CCND3 (116498945): G1/S-specific cyclin-D3 isoform X1 [K10152]
* APC2 (116498976): LOW QUALITY PROTEIN: adenomatous polyposis coli protein 2 [K02085]
* TLE2 (116499060): transducin-like enhancer protein 2 isoform X1 [K04497]
* 116499165: transducin-like enhancer protein 1 isoform X1 [K04497]
* WNT2 (116499220): protein Wnt-2 [K00182]
* WNT5B (116499279): protein Wnt-5b [K00444]
* SFRP1 (116499384): secreted frizzled-related protein 1 [K02166]
* TCF7L1 (116499387): transcription factor 7-like 1 isoform X1 [K04490]
* PPP3CC (116499431): serine/threonine-protein phosphatase 2B catalytic subunit gamma isoform isoform X1 [K04348; EC 3.1.3.16]
* 116499524: mothers against decapentaplegic homolog 4-like [K04501]
* VANGL2 (116499691): vang-like protein 2 isoform X1 [K04510]
* WNT11 (116499851): protein Wnt-11 [K01384]
* WNT1 (116499975): proto-oncogene Wnt-1 [K03209]
* SMAD4 (116500438): mothers against decapentaplegic homolog 4 isoform X1 [K04501]
* MCC (116500459): colorectal mutant cancer protein isoform X1 [K26734]
* APC (116500517): adenomatous polyposis coli protein isoform X1 [K02085]
* CER1 (116500553): cerberus [K01645]
* TLE1 (116500748): transducin-like enhancer protein 1 isoform X1 [K04497]
* ROR2 (116500952): tyrosine-protein kinase transmembrane receptor ROR2 [K05123; EC 2.7.10.1]
* TLE4 (116501020): transducin-like enhancer protein 4 isoform X1 [K04497]
* LGR5 (116501758): leucine-rich repeat-containing G-protein coupled receptor 5 isoform X1 [K04308]
* RBX1 (116501779): E3 ubiquitin-protein ligase RBX1 [K03868; EC 2.3.2.32]
* MMP7 (116501858): matrilysin [K01397; EC 3.4.24.23]
* FZD4 (116501926): frizzled-4 [K02354]
* CSNK1E (116501951): casein kinase I [K08960; EC 2.7.11.1]
* WNT16 (116501975): protein Wnt-16 [K01558]
* VANGL1 (116502186): vang-like protein 1 [K04510]

Compounds on the reference map, across all species
Calcium cation

Related pathways
* MAPK signaling pathway; Cell cycle; p53 signaling pathway; Ubiquitin mediated proteolysis; TGF-beta signaling pathway; Focal adhesion; Adherens junction
